Organism: Brassica napus
Source: PlantRegMap
Method: promoter motif matches that lie in conserved elements or pass the FunTFBS conservation filter

Targets with a functional binding site (FunTFBS) (30):
BnaC02g01660D, BnaC05g38570D, BnaA02g15150D, BNAA03G00540D, BnaA06g32500D, BnaA07g14290D, BnaA04g03160D, BnaC09g05100D, BNAC08G22810D, BnaC09g10680D, BnaA03g59870D, BnaC09g06140D, BnaA01g17600D, BnaC07g49040D, BnaC08g08770D, BnaC07g11230D, BnaC02g04150D, BnaA05g24590D, BnaC03g62060D, BnaC06g15730D, BnaA09g54670D, BnaA09g54660D, BnaA06g33880D, BnaA01g01660D, BnaA09g10460D,
BnaC04g19370D, BnaC09g42440D, BnaC04g00320D, BnaA09g13380D, BnaA05g01820D

Regulon: BnaA03g27440D targets
